AGORA2 Flavonifractor plautii ERR2221213: Citric acid cycle
Organism: Flavonifractor plautii ERR2221213
7 reactions and 14 genes.

- Fumarate + Menaquinol 8 => Menaquinone 8 + Succinate in the cytosol. fumarate reductase (EC 1.3.99.1), no gene assigned.
- 2-Demethylmenaquinol 8 + Fumarate => 2-Demethylmenaquinone 8 + Succinate in the cytosol. fumarate reductase (EC 1.3.99.1), no gene assigned.
- Fumarate + Ubiquinol-8 => Ubiquinone-8 + Succinate in the cytosol. fumarate reductase (EC 1.3.99.1), no gene assigned.
- Fumarate + H2O <=> L-malate in the cytosol. Fumarase (EC 4.2.1.2), encoded by (ERR2221213.contigs.RAST.CDS.1356 or ERR2221213.contigs.RAST.CDS.1293 or ERR2221213.contigs.RAST.CDS.1292) or (ERR2221213.contigs.RAST.CDS.1291 or ERR2221213.contigs.RAST.CDS.337 or ERR2221213.contigs.RAST.CDS.2180).
- L-malate + NAD+ => CO2 + NADH + Pyruvate in the cytosol. malic enzyme (NAD) (EC 1.1.1.38), encoded by ERR2221213.contigs.RAST.CDS.401 or ERR2221213.contigs.RAST.CDS.3544.
- Citrate + CoA + H+ <=> Acetyl-CoA + H2O + Oxaloacetate in the cytosol. Oxaloacetate synthase, reversible (EC 2.3.3.1, 2.3.3.3, 4.1.3.7), encoded by ERR2221213.contigs.RAST.CDS.1128 or ERR2221213.contigs.RAST.CDS.2765.
- CO2 + Reduced ferredoxin + Succinyl-CoA => 2-Oxoglutarate + CoA + Oxidized ferredoxin + H+ in the cytosol. 2-oxoglutarate synthase (irreversible), encoded by ERR2221213.contigs.RAST.CDS.2874 or ERR2221213.contigs.RAST.CDS.2876 or ERR2221213.contigs.RAST.CDS.2875 or ERR2221213.contigs.RAST.CDS.2873.

Genes: ERR2221213.contigs.RAST.CDS.1356, ERR2221213.contigs.RAST.CDS.1293, ERR2221213.contigs.RAST.CDS.1292, ERR2221213.contigs.RAST.CDS.1291, ERR2221213.contigs.RAST.CDS.337, ERR2221213.contigs.RAST.CDS.2180, ERR2221213.contigs.RAST.CDS.401, ERR2221213.contigs.RAST.CDS.3544, ERR2221213.contigs.RAST.CDS.1128, ERR2221213.contigs.RAST.CDS.2765, ERR2221213.contigs.RAST.CDS.2874, ERR2221213.contigs.RAST.CDS.2876, ERR2221213.contigs.RAST.CDS.2875, ERR2221213.contigs.RAST.CDS.2873